Rae1
Organism: Mus musculus (translated from human by orthology)
Evidence: text mining, prediction, high-throughput screens or automatic expansion of pathway diagrams; not curated as such by hand
Identifier: Q8C570
Protein name: mRNA export factor

Text-mined or predicted regulation:
- Transcription factors without a cited paper, each regulates transcription of Rae1: Ctcf, E2f1, Egr1, Fos, Foxa1, Gata3, Hnf4a, Sox2, Stat1, Tfap2c [PAZAR, DoRothEA confidence D]; E2f4 [ARACNe-GTEx, PAZAR, DoRothEA confidence D]; Ets1 [HOCOMOCO, PAZAR, DoRothEA confidence C]